Predicted complex CAT5-COQ9-IME4
Organism: Saccharomyces cerevisiae S288C
Complex Portal accession: CPX-27851

Components:
CAT5 (5-demethoxyubiquinone hydroxylase, mitochondrial, UniProt P41735)
IME4 (N(6)-adenosine-methyltransferase IME4, UniProt P41833)
COQ9 (Ubiquinone biosynthesis protein COQ9, mitochondrial, UniProt Q05779)

Evidence: machine learning method evidence used in automatic assertion (ECO:0008004)